Organism: Litomosoides sigmodontis. Proteins placed by automatic annotation (unreviewed entries).

Sub-pathway: UMP from uridine
Step 1 of 1: uridine/cytidine kinase (EC 2.7.1.48). Genes: NLS_LOCUS4011 (A0A3P6TBR9)
  uridine + ATP = UMP + ADP + H(+) [RHEA:16825]
  cytidine + ATP = CMP + ADP + H(+) [RHEA:24674]
Step 1 of 1: uridine/cytidine kinase (EC 2.7.1.48). Genes: NLS_LOCUS1929 (A0A3P6SNT5)
  cytidine + ATP = CMP + ADP + H(+) [RHEA:24674]
  uridine + ATP = UMP + ADP + H(+) [RHEA:16825]

Pathway: UMP biosynthesis via salvage pathway (pyrimidine metabolism) in Litomosoides sigmodontis.
